Organism: Lolium perenne
Source: MapMan bin assignment (PLAZA 5.0)

Somatic topoisomerase VI complex (2):
V3.Lp_chr4_0G19526 V3.Lp_chr5_0G10680

MapMan bin: Cell cycle organisation > DNA replication > endoreduplication
Identifier: 13.2.6
Parent bin: Cell cycle organisation > DNA replication
Child terms with annotated genes: Cell cycle organisation > DNA replication > endoreduplication > somatic DNA topoisomerase VI complex (2)
